Path2Models BMID000000142483: Butanoate metabolism
Organism: Torulaspora delbrueckii
15 reactions and 18 genes.
The model assigns no subsystems; reactions are grouped by the KEGG pathway of their KEGG reaction, so a group may be only a fragment of its pathway. Arrows are two-way because the pipeline did not curate directions.

1. Succinate:ubiquinone oxidoreductase, EC 1.3.5.1
   succinate(2-) + Ubiquinone <=> Ubiquinol + fumarate(2-)  (intracellular)
   Genes: SDH3 or TIM18 or SDH1 or TDEL0F05010 or SDH2

2. Butanoyl-CoA:oxygen 2-oxidoreductase, EC 1.3.3.6, 1.3.8.1, 1.3.8.7, 1.3.99.-, 1.3.99.2, 1.3.99.3
   H(+) + crotonoyl-CoA(4-) + FADH2 <=> H(+) + butanoyl-CoA + FAD  (intracellular)
   Genes: POX1

3. Butanoyl-CoA:(acceptor) 2,3-oxidoreductase, EC 1.3.1.44, 1.3.8.1, 1.3.99.2
   H(+) + NADH(2-) + crotonoyl-CoA(4-) <=> butanoyl-CoA + NAD(+)  (intracellular)
   Genes: POX1

4. Succinate-semialdehyde:NAD+ oxidoreductase, EC 1.2.1.16, 1.2.1.24
   2 H(+) + NADH(2-) + succinate(2-) <=> 4-oxobutanoate + H2O + NAD(+)  (intracellular)
   Genes: UGA2

5. (R,R)-Butane-2,3-diol:NAD+ oxidoreductase, EC 1.1.1.4
   H(+) + NADH(2-) + (R)-acetoin <=> (R,R)-butane-2,3-diol + NAD(+)  (intracellular)
   Genes: TDEL0H04460

6. (R)-Acetoin:NAD+ oxidoreductase, EC 1.1.1.303, 1.1.1.4, 1.1.1.5
   H(+) + NADH(2-) + butane-2,3-dione <=> (R)-acetoin + NAD(+)  (intracellular)
   Genes: TDEL0H04460

7. Succinate-semialdehyde:NADP+ oxidoreductase, EC 1.2.1.16, 1.2.1.79
   2 H(+) + succinate(2-) + NADPH <=> 4-oxobutanoate + H2O + NADP(+)  (intracellular)
   Genes: UGA2

8. 4-aminobutanoate:2-oxoglutarate aminotransferase, EC 2.6.1.19
   4-oxobutanoate + L-glutamate <=> 4-aminobutanoate + 2-oxoglutarate  (intracellular)
   Genes: UGA1

9. L-glutamate 1-carboxy-lyase (4-aminobutanoate-forming), EC 4.1.1.15, 4.1.1.19
   H(+) + L-glutamate <=> CO(2) + 4-aminobutanoate  (intracellular)
   Genes: GAD1

10. 4-aminobutyrate transaminase (pyruvate dependent), EC 2.6.1.-, 2.6.1.96
   4-oxobutanoate + L-alanine zwitterion <=> 4-aminobutanoate + pyruvate  (intracellular)
   Genes: UGA1

11. pyruvate:pyruvate acetaldehydetransferase (decarboxylating), EC 2.2.1.6, 4.1.3.18
   H(+) + 2 pyruvate <=> CO(2) + 2-acetyllactate  (intracellular)
   Genes: ILV2 or ILV6

12. pyruvate:ferredoxin 2-oxidoreductase (CoA-acetylating), EC 1.2.7.-, 1.2.7.1
   H(+) + CO(2) + reduced ferredoxin + acetyl-CoA(4-) <=> CoA + oxidized ferredoxin + pyruvate  (intracellular)
   Genes: LPD1 or LAT1 or PDA1 or PDB1

13. Acetyl-CoA:formate C-acetyltransferase, EC 1.97.1.4, 2.3.1.54
   CoA + pyruvate <=> acetyl-CoA(4-) + formate  (intracellular)
   Genes: LPD1 or LAT1 or PDA1 or PDB1

14. Acetyl-CoA:acetyl-CoA C-acetyltransferase, EC 2.3.1.16, 2.3.1.9
   CoA + acetoacetyl-CoA(4-) <=> 2 acetyl-CoA(4-)  (intracellular)
   Genes: ERG10

15. acetyl-CoA:acetoacetyl-CoA C-acetyltransferase (thioester-hydrolysing, carboxymethyl-forming), EC 2.3.3.10, 4.1.3.5
   H(+) + CoA + (3S)-3-hydroxy-3-methylglutaryl-CoA(5-) <=> acetoacetyl-CoA(4-) + H2O + acetyl-CoA(4-)  (intracellular)
   Genes: ERG13